A KEGG organism pathway
Organism: Pseudomonas danubii JDS02PS016
Genes are placed on KEGG's reference pathway by orthology. The organism may not use every step.
Only part of this genome's gene assignments is listed here.

## Reactions
- 5-Carboxy-2-pentenoyl-CoA => (3S)-3-Hydroxyadipyl-CoA. 5-Carboxy-2-pentenoyl-CoA + H2O <=> (3S)-3-Hydroxyadipyl-CoA (R06942, EC 4.2.1.17). Catalysed by 3-hydroxyacyl-CoA dehydrogenase / enoyl-CoA hydratase / 3-hydroxybutyryl-CoA epimerase / enoyl-CoA isomerase: fadB (PFZ56_15555).
- (3S)-3-Hydroxyadipyl-CoA => 3-Oxoadipyl-CoA. (3S)-3-Hydroxyadipyl-CoA + NAD+ <=> 3-Oxoadipyl-CoA + NADH + H+ (R06941, EC 1.1.1.35). Catalysed by 3-hydroxyacyl-CoA dehydrogenase / enoyl-CoA hydratase / 3-hydroxybutyryl-CoA epimerase / enoyl-CoA isomerase: fadB.

This pathway is Caprolactam degradation - Pseudomonas danubii JDS02PS016.
KEGG pathway pdan00930
Class: Metabolism > Xenobiotics biodegradation and metabolism
